Heme O biosynthesis in Flavobacterium sediminis

Class: Porphyrin-containing compound metabolism. Proteins placed by automatic annotation (unreviewed entries).

Sub-pathway: heme O from protoheme
Step 1 of 1: heme o synthase (EC 2.5.1.141). Genes: cyoE (DI487_09010, A0A2U8QV27)
  heme b + (2E,6E)-farnesyl diphosphate + H2O = Fe(II)-heme o + diphosphate [RHEA:28070]
